Phospholipid metabolism in Ectopseudomonas oleovorans

Class: Lipid metabolism. Proteins placed by automatic annotation (unreviewed entries).

Member: acyl phosphate:glycerol-3-phosphate acyltransferase (EC 2.3.1.275). Genes: plsY (DBO86_10240, A0A2T5PN42)
  an acyl phosphate + sn-glycerol 3-phosphate = a 1-acyl-sn-glycero-3-phosphate + phosphate [RHEA:34075]
Member: phosphate acyltransferase (EC 2.3.1.274). Genes: plsX (DBO86_07360, A0A2T5PPK5)
  a fatty acyl-[ACP] + phosphate = an acyl phosphate + holo-[ACP] [RHEA:42292]
